EMBL GEMs Corynebacterium singulare IBS B52218: Vitamins and Cofactor Biosynthesis
Organism: Corynebacterium singulare IBS B52218
3 reactions and 3 genes.
The model file names no subsystems; reactions are grouped by the subsystem or pathway that their identifiers have in BiGG, VMH, KEGG or MetaCyc, so a group may be only a fragment of its pathway.

reaction | equation | compartment | EC | gene rule | PMID
ACPS: Acyl Carrier Protein Synthase | CoA + H2O -> 2 H+ + Pantetheine 4'-phosphate + Adenosine 3',5'-bisphosphate | cytosol | 3.6.1.- | WP_042528954.1 | -
MECDPDH4: 2C-methyl-D-erythritol 2,4 cyclodiphosphate dehydratase | 2-C-methyl-D-erythritol 2,4-cyclodiphosphate + H+ + Ferredoxin (reduced form 4:2) -> 1-hydroxy-2-methyl-2-(E)-butenyl 4-diphosphate + H2O + Ferredoxin (oxidized form 4:2) | cytosol | - | WP_042531347.1 | -
PPNCL: Phosphopantothenate-cysteine ligase | D-4'-Phosphopantothenate + CTP + L-Cysteine -> N-((R)-4-Phosphopantothenoyl)-L-cysteine + CDP + H+ + Phosphate | cytosol | 6.3.2.5 | WP_042530714.1 | -

Genes: WP_042528954.1, WP_042531347.1, WP_042530714.1